# Alanine, aspartate and glutamate metabolism - Natronoglycomyces albus
KEGG pathway nav00250
Organism: Natronoglycomyces albus (Prokaryotes > Bacteria > Actinomycetota > Natronoglycomyces)
Genes are placed on KEGG's reference pathway by orthology. The organism may not use every step.
Class: Metabolism > Amino acid metabolism

Reactions
* L-Glutamate => 4-Aminobutanoate. L-Glutamate <=> 4-Aminobutanoate + CO2 (R00261, EC 4.1.1.15). Catalysed by glutamate decarboxylase: JQS30_06065.
* L-Glutamate <=> Ammonia + 2-Oxoglutarate. L-Glutamate + NAD+ + H2O <=> 2-Oxoglutarate + Ammonia + NADH + H+ (R00243, EC 1.4.1.2). Catalysed by glutamate dehydrogenase: JQS30_10780.
* L-Glutamate <=> Ammonia + 2-Oxoglutarate. L-Glutamate + NADP+ + H2O <=> 2-Oxoglutarate + Ammonia + NADPH + H+ (R00248, EC 1.4.1.13). Catalysed by glutamate synthase (NADPH) large chain: gltB (JQS30_09190); glutamate synthase (NADPH) small chain: JQS30_09185.
* L-Glutamine + 2-Oxoglutarate => L-Glutamate. 2 L-Glutamate + NADP+ <=> L-Glutamine + 2-Oxoglutarate + NADPH + H+ (R00114, EC 1.4.1.13). Catalysed by glutamate synthase (NADPH) large chain: gltB; glutamate synthase (NADPH) small chain: JQS30_09185.
* L-Glutamate => L-Glutamine. ATP + L-Glutamate + Ammonia <=> ADP + Orthophosphate + L-Glutamine (R00253, EC 6.3.1.2). Catalysed by glutamine synthetase: glnA (JQS30_05130), JQS30_05910.
* L-Glutamine => Ammonia + L-Glutamate. L-Glutamine + H2O <=> L-Glutamate + Ammonia (R00256, EC 3.5.1.2, 6.3.5.5). Catalysed by carbamoyl-phosphate synthase large subunit: carB (JQS30_06890); carbamoyl-phosphate synthase small subunit: carA (JQS30_06885); phosphoribosylformylglycinamidine synthase subunit PurQ / glutaminase: purQ (JQS30_16485).
* L-Glutamine => Carbamoyl phosphate. 2 ATP + L-Glutamine + HCO3- + H2O <=> 2 ADP + Orthophosphate + L-Glutamate + Carbamoyl phosphate (R00575, EC 6.3.5.5). Catalysed by carbamoyl-phosphate synthase large subunit: carB; carbamoyl-phosphate synthase small subunit: carA.
* L-Glutamine => D-Glucosamine 6-phosphate. L-Glutamine + D-Fructose 6-phosphate <=> L-Glutamate + D-Glucosamine 6-phosphate (R00768, EC 2.6.1.16). Catalysed by glutamine---fructose-6-phosphate transaminase (isomerizing): glmS (JQS30_01050), JQS30_11665.
* L-Glutamine => 5-Phosphoribosylamine. 5-Phosphoribosylamine + Diphosphate + L-Glutamate <=> L-Glutamine + 5-Phospho-alpha-D-ribose 1-diphosphate + H2O (R01072, EC 2.4.2.14). Catalysed by amidophosphoribosyltransferase: JQS30_16390.
* (S)-1-Pyrroline-5-carboxylate <=> L-Glutamate. (S)-1-Pyrroline-5-carboxylate + NAD+ + 2 H2O <=> L-Glutamate + NADH + H+ (R00707, EC 1.2.1.88). Catalysed by 1-pyrroline-5-carboxylate dehydrogenase: pruA (JQS30_13195).
* (S)-1-Pyrroline-5-carboxylate <=> L-Glutamate. (S)-1-Pyrroline-5-carboxylate + NADP+ + 2 H2O <=> L-Glutamate + NADPH + H+ (R00708, EC 1.2.1.88). Catalysed by 1-pyrroline-5-carboxylate dehydrogenase: pruA.
* Pyruvate => L-Alanine. L-Alanine + NAD+ + H2O <=> Pyruvate + Ammonia + NADH + H+ (R00396, EC 1.4.1.1). Catalysed by alanine dehydrogenase: ald (JQS30_08720).
* L-Aspartate <=> Oxaloacetate. L-Aspartate + 2-Oxoglutarate <=> Oxaloacetate + L-Glutamate (R00355, EC 2.6.1.1). Catalysed by aspartate aminotransferase: JQS30_11055.
* L-Aspartate => Oxaloacetate. L-Aspartate + H2O + Oxygen <=> Oxaloacetate + Ammonia + Hydrogen peroxide (R00357, EC 1.4.3.16). Catalysed by L-aspartate oxidase: JQS30_15460.
* L-Aspartate => N6-(1,2-Dicarboxyethyl)-AMP. GTP + IMP + L-Aspartate <=> GDP + Orthophosphate + N6-(1,2-Dicarboxyethyl)-AMP (R01135, EC 6.3.4.4). Catalysed by adenylosuccinate synthase: JQS30_16330.
* N6-(1,2-Dicarboxyethyl)-AMP => Fumarate. N6-(1,2-Dicarboxyethyl)-AMP <=> Fumarate + AMP (R01083, EC 4.3.2.2). Catalysed by adenylosuccinate lyase: JQS30_16495.
* L-Aspartate => N-Carbamoyl-L-aspartate. Carbamoyl phosphate + L-Aspartate <=> Orthophosphate + N-Carbamoyl-L-aspartate (R01397, EC 2.1.3.2). Catalysed by aspartate carbamoyltransferase catalytic subunit: JQS30_06875.
* L-Aspartate => N-(L-Arginino)succinate. ATP + L-Citrulline + L-Aspartate <=> AMP + Diphosphate + N-(L-Arginino)succinate (R01954, EC 6.3.4.5). Catalysed by argininosuccinate synthase: JQS30_09820.
* N-(L-Arginino)succinate => Fumarate. N-(L-Arginino)succinate <=> Fumarate + L-Arginine (R01086, EC 4.3.2.1). Catalysed by argininosuccinate lyase: argH (JQS30_09815).
